# Novobiocin biosynthesis - Virgibacillus sp. 6R
KEGG pathway vig00401
Organism: Virgibacillus sp. 6R (Prokaryotes > Bacteria > Bacilli > Virgibacillus)
The steps and any description are KEGG's general ones. This genome's genes are matched to them by orthology.
Class: Metabolism > Biosynthesis of other secondary metabolites

Reactions:
  L-Tyrosine <=> 3-(4-Hydroxyphenyl)pyruvate. L-Tyrosine + 2-Oxoglutarate <=> 3-(4-Hydroxyphenyl)pyruvate + L-Glutamate (R00734, EC 2.6.1.1, 2.6.1.9). Catalysed by aspartate aminotransferase: BKP57_00055; histidinol-phosphate aminotransferase: BKP57_00165, BKP57_14445.
  Prephenate => 3-(4-Hydroxyphenyl)pyruvate. Prephenate + NAD+ <=> 3-(4-Hydroxyphenyl)pyruvate + CO2 + NADH + H+ (R01728, EC 1.3.1.12). Catalysed by prephenate dehydrogenase: BKP57_00160.
